# Cellular respiration > glycolysis > cytosolic glycolysis > glyceraldehyde 3-phosphate dehydrogenase activities > NADP-dependent glyceraldehyde 3-phosphate dehydrogenase

Organism: Arabidopsis thaliana
Source: MapMan bin assignment (MapMan store resource 532)

Genes assigned to this bin (1):
- ALDH11A3 (aldehyde dehydrogenase 11A3)

Identifier: 2.1.1.4.2
Parent bin: Cellular respiration > glycolysis > cytosolic glycolysis > glyceraldehyde 3-phosphate dehydrogenase activities
